Pathway: Protein export - Butyrivibrio proteoclasticus
KEGG pathway bpb03060
Organism: Butyrivibrio proteoclasticus (Prokaryotes > Bacteria > Clostridia > Butyrivibrio)
Derived from the reference map by orthology, which does not show that the pathway is active here.
Class: Genetic Information Processing > Folding, sorting and degradation

Genes:
* secY (bpr_I0614): preprotein translocase subunit SecY [K03076]
* secE (bpr_I2302): preprotein translocase subunit SecE [K03073]
* secG (bpr_I1295): preprotein translocase subunit SecG [K03075]
* secDF (bpr_I1996): protein-export membrane protein SecDF [K12257]
* yajC (bpr_I1335): preprotein translocase subunit YajC [K03210]
* bpr_I2958: membrane insertion protein [K03217]
* secA (bpr_I2322): preprotein translocase subunit SecA [K03070; EC 7.4.2.8]
* ffh (bpr_I1566): signal recognition particle protein Ffh [K03106; EC 3.6.5.4]
* ftsY (bpr_I1572): signal recognition particle-docking protein FtsY [K03110]
* lepB3 (bpr_I1552): signal peptidase I LepB3 [K03100; EC 3.4.21.89]
* lepB2 (bpr_I1554): signal peptidase I LepB2 [K03100; EC 3.4.21.89]
* traF (bpr_II260): signal peptidase I TraF [K03100; EC 3.4.21.89]
* lepB1 (bpr_I0893): signal peptidase I LepB1 [K03100; EC 3.4.21.89]
* lepB4 (bpr_II310): signal peptidase I LepB4 [K03100; EC 3.4.21.89]
* lspA (bpr_I1475): signal peptidase II LspA [K03101; EC 3.4.23.36]
